Organism: Cronobacter sakazakii ATCC BAA-894. Proteins placed by automatic annotation (unreviewed entries).

Member: 6-carboxytetrahydropterin synthase (EC 4.1.2.50). Genes: ESA_00532 (A7MJ76)
  7,8-dihydroneopterin 3'-triphosphate + H2O = 6-carboxy-5,6,7,8-tetrahydropterin + triphosphate + acetaldehyde + 2 H(+) [RHEA:27966]
Member: 7-carboxy-7-deazaguanine synthase (EC 4.3.99.3). Genes: queE (ESA_00531, A7MJ75)
  6-carboxy-5,6,7,8-tetrahydropterin + H(+) = 7-carboxy-7-carbaguanine + NH4(+) [RHEA:27974]

Pathway: 7-cyano-7-deazaguanine biosynthesis (purine metabolism) in Cronobacter sakazakii ATCC BAA-894.
